Valine, leucine and isoleucine degradation in Brachypodium distachyon
Subsystem of Path2Models BMID000000141856, a genome-scale metabolic model of Brachypodium distachyon. It holds 29 reactions and 50 genes.
The model assigns no subsystems; reactions are grouped by the KEGG pathway of their KEGG reaction, so a group may be only a fragment of its pathway. Arrows are two-way because the pipeline did not curate directions.

reaction | equation | compartment | EC | gene rule | PMID
(S)-3-Hydroxy-3-methylglutaryl-CoA hydro-lyase (trans-3-methylglutaconyl-CoA-forming) | H2O + 3-methylglutaconyl-CoA <=> (3S)-3-hydroxy-3-methylglutaryl-CoA(5-) | intracellular | 4.2.1.18 | LOC100843164 | -
acetyl-CoA:acetoacetyl-CoA C-acetyltransferase (thioester-hydrolysing, carboxymethyl-forming) | H(+) + CoA + (3S)-3-hydroxy-3-methylglutaryl-CoA(5-) <=> acetoacetyl-CoA(4-) + H2O + acetyl-CoA(4-) | intracellular | 2.3.3.10, 4.1.3.5 | LOC100833811 or LOC100846544 | -
Acetyl-CoA:acetyl-CoA C-acetyltransferase | CoA + acetoacetyl-CoA(4-) <=> 2 acetyl-CoA(4-) | intracellular | 2.3.1.16, 2.3.1.9 | LOC100822502 or LOC100836749 | -
(S)-3-hydroxy-3-methylglutaryl-CoA acetoacetate-lyase (acetyl-CoA-forming) | acetoacetate + acetyl-CoA(4-) <=> (3S)-3-hydroxy-3-methylglutaryl-CoA(5-) | intracellular | 4.1.3.4 | LOC100822477 or LOC100839293 | -
acetyl-CoA:propanoyl-CoA 2-C-acetyltransferase | CoA + 2-methylacetoacetyl-CoA(4-) <=> acetyl-CoA(4-) + propionyl-CoA(4-) | intracellular | 2.3.1.16, 2.3.1.9 | LOC100824103 or LOC100834503 | -
(S)-Methylmalonate semialdehyde:NAD+ oxidoreductase (CoA-propanoylating) | CoA + NAD(+) + (S)-methylmalonate semialdehyde <=> NADH(2-) + CO(2) + propionyl-CoA(4-) | intracellular | 1.2.1.27 | LOC100822363 | -
R07603 | 2 H(+) + (S)-3-methyl-2-oxovalerate + Thiamine diphosphate <=> CO(2) + 2-Methyl-1-hydroxybutyl-TPP | intracellular | 1.2.4.4 | LOC100822469 or LOC100845243 or LOC100823154 or LOC100826755 or LOC100830109 or LOC100837376 | -
R07604 | H(+) + [Dihydrolipoyllysine-residue (2-methylpropanoyl)transferase] S-(2-methylbutanoyl)dihydrolipoyllysine + Thiamine diphosphate <=> 2-Methyl-1-hydroxybutyl-TPP + Enzyme N6-(lipoyl)lysine | intracellular | 1.2.4.4 | LOC100822469 or LOC100845243 or LOC100823154 or LOC100826755 or LOC100830109 or LOC100837376 | -
enzyme N6-(dihydrolipoyl)lysine:NAD+ oxidoreductase | H(+) + NADH(2-) + Enzyme N6-(lipoyl)lysine <=> dihydrolipoylprotein + NAD(+) | intracellular | 1.8.1.4 | LOC100823154 or LOC100826755 or LOC100830109 or LOC100824660 or LOC100838957 or LOC100839262 or LOC100822469 or LOC100837376 or LOC100845243 or LOC100821082 or LOC100821811 or LOC100823294 or LOC100823497 or LOC100827441 or LOC100828933 or LOC100830020 or LOC100835788 or LOC100839523 or LOC100841947 or LOC100843225 or LOC100845850 or LOC100846462 | -
(S)-2-methylbutanoyl-CoA:enzyme N6-(dihydrolipoyl)lysine S-(2-methylbutanoyl)transferase | dihydrolipoylprotein + 2-methylbutanoyl-CoA <=> CoA + [Dihydrolipoyllysine-residue (2-methylpropanoyl)transferase] S-(2-methylbutanoyl)dihydrolipoyllysine | intracellular | 2.3.1.168 | LOC100837376 or LOC100822469 or LOC100823154 or LOC100826755 or LOC100830109 or LOC100845243 | -
2-methylpropanoyl-CoA:enzyme N6-(dihydrolipoyl)lysine S-(2-methylpropanoyl)transferase | dihydrolipoylprotein + isobutyryl-CoA <=> CoA + [Dihydrolipoyllysine-residue (2-methylpropanoyl)transferase] S-(2-methylpropanoyl)dihydrolipoyllysine | intracellular | 2.3.1.168 | LOC100837376 | -
R07600 | H(+) + [Dihydrolipoyllysine-residue (2-methylpropanoyl)transferase] S-(2-methylpropanoyl)dihydrolipoyllysine + Thiamine diphosphate <=> 2-Methyl-1-hydroxypropyl-TPP + Enzyme N6-(lipoyl)lysine | intracellular | 1.2.4.4 | LOC100822469 or LOC100845243 | -
R07599 | 2 H(+) + 3-methyl-2-oxobutanoate + Thiamine diphosphate <=> CO(2) + 2-Methyl-1-hydroxypropyl-TPP | intracellular | 1.2.4.4 | LOC100822469 or LOC100845243 | -
R07601 | 2 H(+) + 4-methyl-2-oxopentanoate + Thiamine diphosphate <=> CO(2) + 3-Methyl-1-hydroxybutyl-TPP | intracellular | 1.2.4.4 | LOC100822469 or LOC100845243 | -
R07602 | H(+) + [Dihydrolipoyllysine-residue (2-methylpropanoyl)transferase] S-(3-methylbutanoyl)dihydrolipoyllysine + Thiamine diphosphate <=> 3-Methyl-1-hydroxybutyl-TPP + Enzyme N6-(lipoyl)lysine | intracellular | 1.2.4.4 | LOC100822469 or LOC100845243 | -
3-methylbutanoyl-CoA:enzyme N6-(dihydrolipoyl)lysine S-(3-methylbutanoyl)transferase | dihydrolipoylprotein + isovaleryl-CoA <=> CoA + [Dihydrolipoyllysine-residue (2-methylpropanoyl)transferase] S-(3-methylbutanoyl)dihydrolipoyllysine | intracellular | 2.3.1.168 | LOC100837376 | -
(S)-Methylmalonate semialdehyde:NAD+ oxidoreductase | H2O + NAD(+) + (S)-methylmalonate semialdehyde <=> 2 H(+) + NADH(2-) + methylmalonate(2-) | intracellular | 1.2.1.3 | LOC100824147 or LOC100827821 or LOC100831288 or LOC100833155 or LOC100835945 | -
3-Hydroxy-2-methylpropanoate:NAD+ oxidoreductase | 3-hydroxy-2-isobutyrate + NAD(+) <=> H(+) + NADH(2-) + (S)-methylmalonate semialdehyde | intracellular | 1.1.1.31, 1.1.1.35 | LOC100838762 | -
L-leucine:NAD+ oxidoreductase (deaminating) | H(+) + NADH(2-) + NH4(+) + 4-methyl-2-oxopentanoate <=> L-leucine zwitterion + H2O + NAD(+) | intracellular | 1.4.1.9 | LOC100829265 or LOC100837096 or LOC100837615 or LOC100839637 or LOC100841858 | -
L-Leucine:2-oxoglutarate aminotransferase | 4-methyl-2-oxopentanoate + L-glutamate <=> L-leucine zwitterion + 2-oxoglutarate | intracellular | 2.6.1.42, 2.6.1.6, 2.6.1.67 | LOC100829265 or LOC100837096 or LOC100837615 or LOC100839637 or LOC100841858 | -
L-Valine:2-oxoglutarate aminotransferase | 3-methyl-2-oxobutanoate + L-glutamate <=> L-valine zwitterion + 2-oxoglutarate | intracellular | 2.6.1.42, 2.6.1.6 | LOC100829265 or LOC100837096 or LOC100837615 or LOC100839637 or LOC100841858 | -
L-Isoleucine:2-oxoglutarate aminotransferase | 2-oxoglutarate + L-isoleucine zwitterion <=> (S)-3-methyl-2-oxovalerate + L-glutamate | intracellular | 2.6.1.42, 2.6.1.67 | LOC100829265 or LOC100837096 or LOC100837615 or LOC100839637 or LOC100841858 | -
L-Isoleucine:oxygen oxidoreductase (deaminating) | H2O + L-isoleucine zwitterion + dioxygen <=> NH4(+) + hydrogen peroxide + (S)-3-methyl-2-oxovalerate | intracellular | 1.4.3.2 | LOC100829265 or LOC100837096 or LOC100837615 or LOC100839637 or LOC100841858 | -
L-Valine:NAD+ oxidoreductase(deaminating) | H(+) + NADH(2-) + NH4(+) + 3-methyl-2-oxobutanoate <=> L-valine zwitterion + H2O + NAD(+) | intracellular | 1.4.1.23, 1.4.1.9 | LOC100829265 or LOC100837096 or LOC100837615 or LOC100839637 or LOC100841858 | -
3-Methylcrotonoyl-CoA:carbon-dioxide ligase (ADP-forming) | H(+) + ADP + phosphate + 3-methylglutaconyl-CoA <=> ATP + 3-methylbut-2-enoyl-CoA + bicarbonate | intracellular | 6.4.1.4 | LOC100826561 or LOC100828042 | -
3-methylbutanoyl-CoA:(acceptor) 2,3-oxidoreductase | H(+) + isovaleryl-CoA + FAD <=> H(+) + FADH2 + 3-methylbut-2-enoyl-CoA | intracellular | 1.3.8.4, 1.3.8.7, 1.3.99.10, 1.3.99.3 | LOC100833691 or LOC100836704 | -
(S)-3-Hydroxyisobutyryl-CoA hydrolase | H2O + (S)-3-hydroxyisobutyryl-CoA <=> H(+) + CoA + 3-hydroxy-2-isobutyrate | intracellular | 3.1.2.4 | LOC100825286 or LOC100839535 or LOC100845202 | -
2-methylpropanoyl-CoA:(acceptor) 2,3-oxidoreductase | AH2 + methacrylyl-CoA <=> isobutyryl-CoA + an oxidized electron acceptor | intracellular | 1.3.8.1, 1.3.8.7, 1.3.99.-, 1.3.99.12 | LOC100836704 | -
(S)-2-methylbutanoyl-CoA:acceptor 2,3-oxidoreductase | AH2 + 2-methylbut-2-enoyl-CoA <=> 2-methylbutanoyl-CoA + an oxidized electron acceptor | intracellular | 1.3.8.1, 1.3.8.7, 1.3.99.12, 1.3.99.2, 1.3.99.3 | LOC100836704 | -

Genes: LOC100823154, LOC100826755, LOC100830109, LOC100824660, LOC100838957, LOC100839262, LOC100822469, LOC100837376, LOC100845243, LOC100821082, LOC100821811, LOC100823294, LOC100823497, LOC100827441, LOC100828933, LOC100830020, LOC100835788, LOC100839523, LOC100841947, LOC100843225, LOC100845850, LOC100846462, LOC100822502, LOC100836749, LOC100833811, LOC100846544, LOC100822477, LOC100839293, LOC100843164, LOC100826561, LOC100828042, LOC100833691, LOC100836704, LOC100829265, LOC100837096, LOC100837615, LOC100839637, LOC100841858, LOC100824103, LOC100834503, LOC100824147, LOC100827821, LOC100831288, LOC100833155, LOC100835945, LOC100822363, LOC100838762, LOC100825286, LOC100839535, LOC100845202